MapMan bin: Lipid metabolism > lipid droplet-associated activities > associated factor (LDAP)
Species: Glycine max
Database: MapMan bin assignment (MapMan store resource 533)
Identifier: 5.8.5
Parent bin: Lipid metabolism > lipid droplet-associated activities

Genes assigned to this bin (9):
LOC100499806, LOC100808646, LOC102667791, LOC100527222, LOC102666888, LOC100500275, glyma.02g195800, LOC100816931, LOC112935895
